Organism: Salana multivorans. Proteins placed by automatic annotation (unreviewed entries).

Sub-pathway: L-homocysteine from O-succinyl-L-homoserine
Step 1 of 1. Genes: metZ (EDD28_0845, A0A3N2D8Z7)
  O-succinyl-L-homoserine + hydrogen sulfide = L-homocysteine + succinate [RHEA:27826]

Sub-pathway: L-homoserine from L-aspartate
Step 1 of 3: aspartate kinase (EC 2.7.2.4). Genes: EDD28_0814 (A0A3N2D8X1)
  L-aspartate + ATP = 4-phospho-L-aspartate + ADP [RHEA:23776]
Step 2 of 3: aspartate-semialdehyde dehydrogenase (EC 1.2.1.11). Genes: asd (EDD28_0813, A0A3N2D9U7)
  L-aspartate 4-semialdehyde + phosphate + NADP(+) = 4-phospho-L-aspartate + NADPH + H(+) [RHEA:24284]
Step 3 of 3: homoserine dehydrogenase (EC 1.1.1.3). Genes: EDD28_0234 (A0A3N2D7B3)
  L-homoserine + NAD(+) = L-aspartate 4-semialdehyde + NADH + H(+) [RHEA:15757]
  L-homoserine + NADP(+) = L-aspartate 4-semialdehyde + NADPH + H(+) [RHEA:15761]

Sub-pathway: L-methionine from L-homocysteine (MetH route)
Step 1 of 1: methionine synthase (EC 2.1.1.13). Genes: EDD28_2294 (A0A3N2DD27)
  (6S)-5-methyl-5,6,7,8-tetrahydrofolate + L-homocysteine = (6S)-5,6,7,8-tetrahydrofolate + L-methionine [RHEA:11172]

Sub-pathway: O-acetyl-L-homoserine from L-homoserine
Step 1 of 1: homoserine O-acetyltransferase (EC 2.3.1.31). Genes: metXA (EDD28_0745, A0A3N2D8R4)
  L-homoserine + acetyl-CoA = O-acetyl-L-homoserine + CoA [RHEA:13701]

Not placed at a step:
Other members. Genes: EDD28_1054 (A0A3N2D9L6)

Pathway: L-methionine biosynthesis via de novo pathway (amino-acid biosynthesis) in Salana multivorans.
